MapMan bin: Cell division > cell cycle organisation > chromosome segregation > kinetochore proteins
Species: Glycine max
Database: MapMan bin assignment (MapMan store resource 533)
Identifier: 13.2.3.3
Parent bin: Cell division > cell cycle organisation > chromosome segregation
Child terms with annotated genes: Cell division > cell cycle organisation > chromosome segregation > kinetochore proteins > kinetochore assembly protein (CENP-C) (2); Cell division > cell cycle organisation > chromosome segregation > kinetochore proteins > NDC80 outer kinetochore complex (9); Cell division > cell cycle organisation > chromosome segregation > kinetochore proteins > center kinetochore protein (Mis12) (2)

Cell division > cell cycle organisation > chromosome segregation > kinetochore proteins > kinetochore assembly protein (CENP-C) (2):
LOC547764, LOC100778037

Cell division > cell cycle organisation > chromosome segregation > kinetochore proteins > NDC80 outer kinetochore complex (9):
- LOC100819597 (kinetochore protein SPC25 homolog)
- LOC100815227 (kinetochore protein NUF2 homolog)
- LOC100804770 (kinetochore protein NDC80 homolog)
- glyma.18g205200
- glyma.07g154400
- LOC100804876 (kinetochore protein SPC25 homolog)
- glyma.06g179900
- glyma.07g154500
- LOC100776032 (kinetochore protein SPC25 homolog)

Cell division > cell cycle organisation > chromosome segregation > kinetochore proteins > center kinetochore protein (Mis12) (2):
glyma.05g016300, LOC100306256
